One subsystem of Corynebacterium-Pseudopelargi (paromita98/RECONSTRUCTION-OF-GENOME-SCALE-METABOLIC-MODEL), a genome-scale metabolic model of Corynebacterium pseudopelargi: 5 reactions and 1 gene.

- ATP + Cob(I)yrinate diamide <-> Triphosphate + Adenosyl cobyrinate diamide in the cytosol. ATP:cob(I)yrinic acid-a,c-diamide Cobeta-adenosyltransferase (EC 2.5.1.17), encoded by NZ_CP033898_1_446611_446048.
- ATP + Cobinamide <-> Triphosphate + Adenosyl cobinamide in the cytosol. ATP:cobinamide Cobeta-adenosyltransferase (EC 2.5.1.17), encoded by NZ_CP033898_1_446611_446048.
- ATP + Cbl <-> Triphosphate + Calomide in the cytosol. ATP:cob(I)alamin Co-beta-adenosyltransferase (EC 2.5.1.17), encoded by NZ_CP033898_1_446611_446048.
- GTP + Adenosyl cobinamide phosphate <-> PPi + Adenosylcobinamide-GDP in the cytosol. Adenosyl cobinamide phosphate guanyltransferase (EC 2.7.7.62), no gene assigned.
- H2O + ATP + Cbl -> PPi + Phosphate + H+ + Calomide in the cytosol. cob(I)alamin adenosyltransferase (EC 2.5.1.17), encoded by NZ_CP033898_1_446611_446048.

Subsystem: adenosylcobinamide-GDP salvage from cobinamide I